# DNA replication - Desulfobacula toluolica
KEGG pathway dto03030
Organism: Desulfobacula toluolica (Prokaryotes > Bacteria > Thermodesulfobacteriota > Desulfobacula)
Genes are placed on KEGG's reference pathway by orthology. The organism may not use every step.
Class: Genetic Information Processing > Replication and repair

Genes
* ligA (TOL2_C22180): LigA: DNA ligase [K01972; EC 6.5.1.2]
* dnaB (TOL2_C22860): DnaB: replicative DNA helicase [K02314; EC 5.6.2.3]
* dnaG2 (TOL2_C23570): DnaG2: DNA primase [K02316; EC 2.7.7.101]
* TOL2_C30650: phage P4 alpha helicase/primase zinc-binding domain protein [K02316; EC 2.7.7.101]
* polA (TOL2_C38880): PolA: DNA polymerase I [K02335; EC 2.7.7.7]
* dnaE (TOL2_C21170): DnaE: DNA-directed DNA polymerase III, alpha subunit [K02337; EC 2.7.7.7]
* dnaN (TOL2_C00010): DnaN: DNA polymerase III, beta chain [K02338; EC 2.7.7.7]
* holA (TOL2_C21020): HolA: putative DNA-directed DNA polymerase III, delta subunit [K02340; EC 2.7.7.7]
* holB (TOL2_C13270): HolB: putative DNA-directed DNA polymerase III, delta subunit [K02341; EC 2.7.7.7]
* TOL2_C31550: putative exonuclease modulated with PAS domain [K02342; EC 2.7.7.7]
* dnaX (TOL2_C13420): DnaX: DNA polymerase III, subunit gamma/tau [K02343; EC 2.7.7.7]
* ssb (TOL2_C41130): Ssb: singel-stranded DNA-binding protein, helix-destabilizing [K03111]
* rnhA (TOL2_C32600): RnhA: ribonuclease H [K03469; EC 3.1.26.4]
* rnhB (TOL2_C33560): RnhB: ribonuclease HII [K03470; EC 3.1.26.4]
